# Butanoate metabolism - Enterococcus durans
KEGG pathway edu00650
Organism: Enterococcus durans (Prokaryotes > Bacteria > Bacilli > Enterococcus)
Derived from the reference map by orthology, which does not show that the pathway is active here.
Only part of this genome's gene assignments is listed here.
Class: Metabolism > Carbohydrate metabolism

[Reactions]
- Acetoacetyl-CoA + Acetyl-CoA => (S)-3-Hydroxy-3-methylglutaryl-CoA. (S)-3-Hydroxy-3-methylglutaryl-CoA + CoA <=> Acetyl-CoA + H2O + Acetoacetyl-CoA (R01978, EC 2.3.3.10). Catalysed by hydroxymethylglutaryl-CoA synthase: LIU_06200.
- Succinate semialdehyde => Succinate. Succinate semialdehyde + NAD+ + H2O <=> Succinate + NADH + H+ (R00713, EC 1.2.1.16). Catalysed by succinate-semialdehyde dehydrogenase / glutarate-semialdehyde dehydrogenase: gabD (LIU_02910).
- Succinate semialdehyde => Succinate. Succinate semialdehyde + NADP+ + H2O <=> Succinate + NADPH + H+ (R00714, EC 1.2.1.16, 1.2.1.79). Catalysed by succinate-semialdehyde dehydrogenase / glutarate-semialdehyde dehydrogenase: gabD.
- Pyruvate => Acetyl-CoA. Acetyl-CoA + Formate <=> CoA + Pyruvate (R00212, EC 2.3.1.54). Catalysed by formate C-acetyltransferase: LIU_06625.
- Pyruvate => (S)-2-Acetolactate. (S)-2-Acetolactate + CO2 <=> 2 Pyruvate (R00226, EC 2.2.1.6). Catalysed by acetolactate synthase I/II/III large subunit: LIU_10200.
- Pyruvate => Acetyl-CoA. 2 Reduced ferredoxin + Acetyl-CoA + CO2 + 2 H+ <=> 2 Oxidized ferredoxin + Pyruvate + CoA (R01196, EC 1.2.7.1). Catalysed by pyruvate-ferredoxin/flavodoxin oxidoreductase: LIU_09505.
- Butanal => Butanoyl-CoA. Butanal + CoA + NAD+ <=> Butanoyl-CoA + NADH + H+ (R01172, EC 1.2.1.10). Catalysed by acetaldehyde dehydrogenase / alcohol dehydrogenase: LIU_00250.
- (R)-3-Hydroxybutanoyl-CoA <=> Crotonoyl-CoA. (R)-3-Hydroxybutanoyl-CoA <=> Crotonoyl-CoA + H2O (R03027, EC 4.2.1.55). Catalysed by 3-hydroxybutyryl-CoA dehydratase: LIU_09085.
